# Carbon fixation in photosynthetic organisms - Aristaeella lactis
KEGG pathway alac00710
Organism: Aristaeella lactis (Prokaryotes > Bacteria > Clostridia > Aristaeella)
Projected from a reference pathway through KEGG orthologs, so not all of it need apply to this organism.
Only part of this genome's gene assignments is listed here.
Class: Metabolism > Energy metabolism

[Reductive pentose phosphate cycle (Calvin cycle) (module M00165, partly present)]
Step 1: CO2 + D-Ribulose 1,5-bisphosphate => 3-Phospho-D-glycerate. Reaction R00024.
Step 2: 3-Phospho-D-glycerate => 3-Phospho-D-glyceroyl phosphate. ATP + 3-Phospho-D-glycerate <=> ADP + 3-Phospho-D-glyceroyl phosphate (R01512, EC 2.7.2.3). Catalysed by phosphoglycerate kinase: JYE50_05145.
Step 3: 3-Phospho-D-glyceroyl phosphate => D-Glyceraldehyde 3-phosphate. D-Glyceraldehyde 3-phosphate + Orthophosphate + NAD+ <=> 3-Phospho-D-glyceroyl phosphate + NADH + H+ (R01061, EC 1.2.1.12). Catalysed by glyceraldehyde 3-phosphate dehydrogenase (phosphorylating): gap (JYE50_12125).
Step 4: D-Glyceraldehyde 3-phosphate <=> Glycerone phosphate (R01015, EC 5.3.1.1). Catalysed by triosephosphate isomerase (TIM): JYE50_05140.
Step 5: D-Glyceraldehyde 3-phosphate + Glycerone phosphate => D-Fructose 1,6-bisphosphate. D-Fructose 1,6-bisphosphate <=> Glycerone phosphate + D-Glyceraldehyde 3-phosphate (R01068, EC 4.1.2.13). Catalysed by fructose-bisphosphate aldolase, class II: JYE50_00145, fba (JYE50_04890).
Step 6: D-Fructose 1,6-bisphosphate => D-Fructose 6-phosphate. Reaction R00762.
Step 7: D-Fructose 6-phosphate + D-Glyceraldehyde 3-phosphate <=> D-Erythrose 4-phosphate + D-Xylulose 5-phosphate (R01067, EC 2.2.1.1). Catalysed by transketolase: JYE50_03525, JYE50_03530, JYE50_08620, JYE50_08625.
Step 8: D-Erythrose 4-phosphate + Glycerone phosphate => Sedoheptulose 1,7-bisphosphate. Sedoheptulose 1,7-bisphosphate <=> Glycerone phosphate + D-Erythrose 4-phosphate (R01829, EC 4.1.2.13). Catalysed by fructose-bisphosphate aldolase, class II: JYE50_00145, fba.
Step 9: From the product of step 7: D-Erythrose 4-phosphate + D-Fructose 6-phosphate => Sedoheptulose 7-phosphate + D-Glyceraldehyde 3-phosphate. Reaction R08575.
Step 10: From the product of step 8: Sedoheptulose 1,7-bisphosphate => Sedoheptulose 7-phosphate. Reaction R01845.
Step 11: Sedoheptulose 7-phosphate + D-Glyceraldehyde 3-phosphate <=> D-Ribose 5-phosphate + D-Xylulose 5-phosphate (R01641, EC 2.2.1.1). Catalysed by transketolase: JYE50_03525, JYE50_03530, JYE50_08620, JYE50_08625.
Step 12: D-Ribose 5-phosphate <=> D-Ribulose 5-phosphate (R01056, EC 5.3.1.6). Catalysed by ribose 5-phosphate isomerase B: rpiB (JYE50_08645), rpiB (JYE50_08685).
Step 13: From the product of step 11: D-Xylulose 5-phosphate => D-Ribulose 5-phosphate. D-Ribulose 5-phosphate <=> D-Xylulose 5-phosphate (R01529, EC 5.1.3.1). Catalysed by ribulose-phosphate 3-epimerase: rpe (JYE50_03380).
Step 14: D-Ribulose 5-phosphate => D-Ribulose 1,5-bisphosphate. Reaction R01523.

[Further reactions]
- Pyruvate => Phosphoenolpyruvate. ATP + Pyruvate + Orthophosphate <=> AMP + Phosphoenolpyruvate + Diphosphate (R00206, EC 2.7.9.1). Catalysed by pyruvate, orthophosphate dikinase: JYE50_03635.
- Oxaloacetate => Phosphoenolpyruvate. ATP + Oxaloacetate <=> ADP + Phosphoenolpyruvate + CO2 (R00341, EC 4.1.1.49). Catalysed by phosphoenolpyruvate carboxykinase (ATP): pckA (JYE50_05110).
